A KEGG organism pathway
Organism: Pelagerythrobacter marensis (Prokaryotes > Bacteria > Alphaproteobacteria > Pelagerythrobacter)
Projected from a reference pathway through KEGG orthologs, so not all of it need apply to this organism.

## Reaction sequence 1
(1) UDP => dUDP. dUDP + Thioredoxin disulfide + H2O <=> Thioredoxin + UDP (R02018, EC 1.17.4.1). Catalysed by ribonucleoside-diphosphate reductase alpha chain: AM2010_2514; ribonucleoside-diphosphate reductase beta chain: AM2010_2520.
(2) dUDP <=> dUTP. ATP + dUDP <=> ADP + dUTP (R02331, EC 2.7.4.6). Catalysed by nucleoside-diphosphate kinase: AM2010_1754.
(3) dUTP => dUMP. dUTP + H2O <=> dUMP + Diphosphate (R02100, EC 3.6.1.23). Catalysed by dUTP diphosphatase: AM2010_2694.
(4) dUMP => dTMP. dUMP + 5,10-Methylenetetrahydrofolate <=> Dihydrofolate + dTMP (R02101, EC 2.1.1.45). Catalysed by thymidylate synthase: AM2010_1062.
(5) dTMP => dTDP. ATP + dTMP <=> ADP + dTDP (R02094, EC 2.7.4.9). Catalysed by dTMP kinase: AM2010_952.
(6) dTDP <=> dTTP. ATP + dTDP <=> ADP + dTTP (R02093, EC 2.7.4.6). Catalysed by nucleoside-diphosphate kinase: AM2010_1754.

## Reaction sequence 2
(1) UMP <=> UDP. ATP + UMP <=> ADP + UDP (R00158, EC 2.7.4.22). Catalysed by uridylate kinase: AM2010_732.
(2) UDP <=> UTP. ATP + UDP <=> ADP + UTP (R00156, EC 2.7.4.6). Catalysed by nucleoside-diphosphate kinase: AM2010_1754.
(3) UTP => CTP. ATP + UTP + Ammonia <=> ADP + Orthophosphate + CTP (R00571, EC 6.3.4.2). Catalysed by CTP synthase: AM2010_659. Alternatively: ATP + UTP + L-Glutamine + H2O <=> ADP + Orthophosphate + CTP + L-Glutamate (R00573, EC 6.3.4.2). Catalysed by CTP synthase: AM2010_659.
(4) CTP <=> CDP. ATP + CDP <=> ADP + CTP (R00570, EC 2.7.4.6). Catalysed by nucleoside-diphosphate kinase: AM2010_1754.

## Reaction sequence 3
(1) ADP => dADP. dADP + Thioredoxin disulfide + H2O <=> Thioredoxin + ADP (R02017, EC 1.17.4.1). Catalysed by ribonucleoside-diphosphate reductase alpha chain: AM2010_2514; ribonucleoside-diphosphate reductase beta chain: AM2010_2520.
(2) dADP => dATP. ATP + dADP <=> ADP + dATP (R01137, EC 2.7.4.6). Catalysed by nucleoside-diphosphate kinase: AM2010_1754.
(3) New starting compound: GDP => dGDP. dGDP + Thioredoxin disulfide + H2O <=> GDP + Thioredoxin (R02019, EC 1.17.4.1). Catalysed by ribonucleoside-diphosphate reductase alpha chain: AM2010_2514; ribonucleoside-diphosphate reductase beta chain: AM2010_2520.
(4) dGDP => dGTP. ATP + dGDP <=> ADP + dGTP (R01857, EC 2.7.4.6). Catalysed by nucleoside-diphosphate kinase: AM2010_1754.
(5) New starting compound: CDP => dCDP. dCDP + Thioredoxin disulfide + H2O <=> Thioredoxin + CDP (R02024, EC 1.17.4.1). Catalysed by ribonucleoside-diphosphate reductase alpha chain: AM2010_2514; ribonucleoside-diphosphate reductase beta chain: AM2010_2520.
(6) dCDP <=> dCTP. ATP + dCDP <=> ADP + dCTP (R02326, EC 2.7.4.6). Catalysed by nucleoside-diphosphate kinase: AM2010_1754.
(7) New starting compound: UDP => dUDP. Reaction R02018 (AM2010_2514, AM2010_2520), as in step 1 of reaction sequence 1.
(8) dUDP <=> dUTP. Reaction R02331 (AM2010_1754), as in step 2 of reaction sequence 1.

## Reaction sequence 4
(1) L-Glutamine => Carbamoyl phosphate. 2 ATP + L-Glutamine + HCO3- + H2O <=> 2 ADP + Orthophosphate + L-Glutamate + Carbamoyl phosphate (R00575, EC 6.3.5.5). Catalysed by carbamoyl-phosphate synthase large subunit: AM2010_834; carbamoyl-phosphate synthase small subunit: AM2010_832.
(2) Carbamoyl phosphate => N-Carbamoyl-L-aspartate. Carbamoyl phosphate + L-Aspartate <=> Orthophosphate + N-Carbamoyl-L-aspartate (R01397, EC 2.1.3.2). Catalysed by aspartate carbamoyltransferase catalytic subunit: AM2010_312.
(3) N-Carbamoyl-L-aspartate <=> (S)-Dihydroorotate. (S)-Dihydroorotate + H2O <=> N-Carbamoyl-L-aspartate (R01993, EC 3.5.2.3). Catalysed by dihydroorotase: AM2010_1358, AM2010_313.
(4) (S)-Dihydroorotate <=> Orotate. (S)-Dihydroorotate + Quinone <=> Orotate + Hydroquinone (R01868, EC 1.3.5.2). Catalysed by dihydroorotate dehydrogenase: AM2010_2263.
(5) Orotate + 5-Phospho-alpha-D-ribose 1-diphosphate <=> Orotidine 5'-phosphate. Orotidine 5'-phosphate + Diphosphate <=> Orotate + 5-Phospho-alpha-D-ribose 1-diphosphate (R01870, EC 2.4.2.10). Catalysed by orotate phosphoribosyltransferase: AM2010_1385.
(6) Orotidine 5'-phosphate => UMP. Orotidine 5'-phosphate <=> UMP + CO2 (R00965, EC 4.1.1.23). Catalysed by orotidine-5'-phosphate decarboxylase: AM2010_1203.

## Further reactions
  3-Oxopropanoate => 3-Hydroxypropanoate. 3-Hydroxypropanoate + NADP+ <=> 3-Oxopropanoate + NADPH + H+ (R09289, EC 1.1.1.-). Catalysed by 3-hydroxypropanoate dehydrogenase: AM2010_1521.
  UMP => Uridine. UMP + H2O <=> Uridine + Orthophosphate (R00963, EC 3.1.3.5). Catalysed by 5'-nucleotidase: AM2010_2496; 5'/3'-nucleotidase: AM2010_272.
  dUMP => dUDP. ATP + dUMP <=> ADP + dUDP (R02098, EC 2.7.4.9). Catalysed by dTMP kinase: AM2010_952.
  dUMP => Deoxyuridine. dUMP + H2O <=> Deoxyuridine + Orthophosphate (R02102, EC 3.1.3.5). Catalysed by 5'-nucleotidase: AM2010_2496; 5'/3'-nucleotidase: AM2010_272.
  Deoxyuridine => dUMP. ATP + Deoxyuridine <=> ADP + dUMP (R02099, EC 2.7.1.21). Catalysed by thymidine kinase: AM2010_1560.
  dTMP => Thymidine. dTMP + H2O <=> Thymidine + Orthophosphate (R01569, EC 3.1.3.5). Catalysed by 5'-nucleotidase: AM2010_2496; 5'/3'-nucleotidase: AM2010_272.
  Thymidine => dTMP. ATP + Thymidine <=> ADP + dTMP (R01567, EC 2.7.1.21). Catalysed by thymidine kinase: AM2010_1560.
  dTTP => dTMP. dTTP + H2O <=> dTMP + Diphosphate (R11323, EC 3.6.1.9, 3.6.1.-). Catalysed by nucleoside triphosphate diphosphatase: AM2010_958; nucleoside triphosphate pyrophosphatase: AM2010_2248, AM2010_1128.
  UTP => UMP. UTP + H2O <=> UMP + Diphosphate (R00662, EC 3.6.1.9, 3.6.1.-). Catalysed by nucleoside triphosphate diphosphatase: AM2010_958; nucleoside triphosphate pyrophosphatase: AM2010_2248, AM2010_1128.
  CTP => CMP. CTP + H2O <=> CMP + Diphosphate (R00515, EC 3.6.1.9, 3.6.1.-). Catalysed by nucleoside triphosphate diphosphatase: AM2010_958; nucleoside triphosphate pyrophosphatase: AM2010_2248, AM2010_1128.
  CMP => Cytidine. CMP + H2O <=> Cytidine + Orthophosphate (R00511, EC 3.1.3.5). Catalysed by 5'-nucleotidase: AM2010_2496; 5'/3'-nucleotidase: AM2010_272.
  CMP <=> CDP. ATP + CMP <=> ADP + CDP (R00512, EC 2.7.4.25). Catalysed by CMP/dCMP kinase: AM2010_634.
  dCMP => Deoxycytidine. dCMP + H2O <=> Deoxycytidine + Orthophosphate (R01664, EC 3.1.3.5). Catalysed by 5'-nucleotidase: AM2010_2496; 5'/3'-nucleotidase: AM2010_272.
  dCMP <=> dCDP. ATP + dCMP <=> ADP + dCDP (R01665, EC 2.7.4.25). Catalysed by CMP/dCMP kinase: AM2010_634.
  2'-Deoxy-5-hydroxymethylcytidine-5'-diphosphate => 2'-Deoxy-5-hydroxymethylcytidine-5'-triphosphate. 2'-Deoxy-5-hydroxymethylcytidine-5'-diphosphate + ATP <=> 2'-Deoxy-5-hydroxymethylcytidine-5'-triphosphate + ADP (R00139, EC 2.7.4.6). Catalysed by nucleoside-diphosphate kinase: AM2010_1754.
  Deoxycytidine => Deoxyuridine. Deoxycytidine + H2O <=> Deoxyuridine + Ammonia (R02485, EC 3.5.4.5). Catalysed by cytidine deaminase: AM2010_2652.
  dCTP => dUTP. dCTP + H2O <=> dUTP + Ammonia (R02325, EC 3.5.4.13). Catalysed by dCTP deaminase: AM2010_2318.
  Cytidine => Uridine. Cytidine + H2O <=> Uridine + Ammonia (R01878, EC 3.5.4.5). Catalysed by cytidine deaminase: AM2010_2652.
  3'-UMP => Uridine. 3'-UMP + H2O <=> Uridine + Orthophosphate (R01877, EC 3.1.3.6). Catalysed by 5'/3'-nucleotidase: AM2010_272.
  3'-CMP => Cytidine. 3'-CMP + H2O <=> Cytidine + Orthophosphate (R02370, EC 3.1.3.6). Catalysed by 5'/3'-nucleotidase: AM2010_272.

The pathway described above: Pyrimidine metabolism - Pelagerythrobacter marensis
KEGG pathway amx00240
Class: Metabolism > Nucleotide metabolism

## Modules complete in this genome
  Pyrimidine ribonucleotide biosynthesis, UMP => UDP/UTP,CDP/CTP (M00052)
  Deoxyribonucleotide biosynthesis, ADP/GDP/CDP/UDP => dATP/dGTP/dCTP/dUTP (M00053)
  Pyrimidine deoxyribonucleotide biosynthesis, UDP => dTTP (M00938)
